EMBL GEMs Lysinimicrobium mangrovi NBRC 105856: genome-scale metabolic model of Lysinimicrobium mangrovi NBRC 105856
Built automatically with CarveMe from the RefSeq genome (Machado et al. 2018, PMID 30192979).

The model has 1271 reactions, 937 metabolites and 630 genes. Metabolites by compartment: cytosol 660, periplasm 151, extracellular space 126.
The model file names no subsystems; reactions are grouped by the subsystem or pathway that their identifiers have in BiGG, VMH, KEGG or MetaCyc, so a group may be only a fragment of its pathway.

Subsystems (reactions, genes):
- Exchange and demand reactions: 126, 0
- Cell Envelope Biosynthesis: 103, 36
- Transport, Inner Membrane: 101, 50
- Nucleotide Salvage Pathway: 93, 59
- Cofactor and Prosthetic Group Biosynthesis: 90, 82
- Alternate Carbon Metabolism: 74, 60
- Glycerophospholipid metabolism: 66, 10
- Transport: 58, 60
- Transport, Outer Membrane Porin: 35, 1
- Membrane Lipid Metabolism: 32, 4
- Transport, extracellular: 32, 14
- Inorganic Ion Transport and Metabolism: 32, 16
- Purine and Pyrimidine Biosynthesis: 23, 22
- Arginine and proline metabolism: 22, 20
- Glycolysis / Gluconeogenesis: 20, 24
- Tyrosine, Tryptophan, and Phenylalanine Metabolism: 19, 22
- Oxidative Phosphorylation: 18, 25
- Valine, leucine, and isoleucine metabolism: 15, 12
- Histidine metabolism: 15, 15
- Reactions with no subsystem: 14, 7
- Cysteine Metabolism: 13, 18
- Threonine and Lysine Metabolism: 13, 16
- Transport, Outer Membrane: 12, 1
- Murein Recycling: 12, 3
- Methionine Metabolism: 11, 10
- Folate Metabolism: 11, 8
- Murein Biosynthesis: 11, 6
- Citric Acid Cycle: 10, 14
- Glycine and Serine Metabolism: 10, 9
- PHAs Metabolism: 8, 1
- Pyruvate metabolism: 8, 8
- Fatty Acid Metabolism: 8, 1
- Pentose phosphate pathway: 8, 8
- 4 hydroxyphenylacetate catabolism: 7, 1
- Carbohydrates and related molecules: 7, 3
- Lysine metabolism: 6, 5
- Aromatic Compounds Degradation, B Ketoadipate pathway: 5, 3
- Polyprenyl Metabolism: 5, 2
- Glutamate metabolism: 5, 5
- NAD Metabolism: 5, 3
- Amino Acid Metabolism: 4, 6
- Alanine and Aspartate Metabolism: 4, 7
- Pyrimidine metabolism: 4, 3
- Galactose metabolism: 4, 1
- Xylan Metabolism: 4, 2
- Nucleotide Metabolism: 3, 3
- Nitrogen metabolism: 3, 4
- Methylglyoxal Metabolism: 3, 6
- Starch and sucrose metabolism: 3, 5
- Fatty acid activation: 3, 3
- Energy Metabolism: 3, 4
- Glyoxylate Metabolism: 3, 2
- Glycine, serine, alanine, and threonine metabolism: 3, 2
- Anaplerotic Reactions: 3, 3
- Nucleotides: 2, 3
- Redox Metabolism: 2, 5
- Butanoate metabolism: 2, 2
- Membrane bioenergetics: 2, 1
- Riboflavin metabolism: 2, 3
- Glucan Metabolism: 2, 2
- Glyoxylate and dicarboxylate metabolism: 2, 1
- Purine metabolism: 2, 2
- Channel-type facilitator: 2, 2
- Vitamins and Cofactor Biosynthesis: 2, 2
- Sugar Metabolism: 2, 2
- Biomass and maintenance functions: 2, 3
- Respiration: 2, 2
- Ubiquinone and other terpenoid-quinone biosynthesis: 1, 0
- Pentose and glucuronate interconversions: 1, 1
- Aminosugars metabolism: 1, 1
- Propanoate metabolism: 1, 1
- IMP Biosynthesis: 1, 3
- Glycerolipid metabolism: 1, 2
- ATP-driven transport: 1, 0
- Aromatic Compound degradation: 1, 1
- Cellulose Metabolism: 1, 1
- Folate biosynthesis: 1, 1
- UTP/CTP de novo Synthesis: 1, 1
- Fatty Acid Degradation: 1, 1
- Glycolysis: 1, 0
- Glycine, serine and threonine metabolism: 1, 1
- One carbon pool by folate: 1, 1
- Glutathione metabolism: 1, 1
- Tyrosine metabolism: 1, 1
- Central Metabolism: 1, 1
- Amino acids and related molecules: 1, 1
- Laminarine Metabolism: 1, 2
- Inositol phosphate metabolism: 1, 1
- 1 2 Propanediol Catabolism: 1, 1
- Inositol Metabolism: 1, 1
- Other: 1, 0
- TCA cycle: 1, 2
- CoA Biosynthesis: 1, 1
- Fructose and mannose metabolism: 1, 0
- Cofactor Metabolism: 1, 1
- Oxidoreduction of electron transfer metabolites: 1, 1
- SUCC transport: 1, 1
- FUM transport: 1, 1
- Cofactor and Prosthetic Group Metabolism: 1, 2
- Tryptophan metabolism: 1, 3
- Sulfur metabolism: 1, 0
- Nucleotides and nucleic acids: 1, 0

Biomass reaction Biomass reaction: 0.000215957 10-Formyltetrahydrofolate + 0.497466 L-Alanine + 0.000215957 S-Adenosyl-L-methionine + 0.286451 L-Arginine + 0.233442 L-Asparagine + 0.233442 L-Aspartate + 52.4155 ATP + 0.00504062 Calcium + 0.00504062 Chloride + 0.000557809 Coenzyme A + 9.68419e-05 Co2+ + 0.129292 CTP + 0.000686609 Cu2+ + 0.0886878 L-Cysteine + 0.0253397 DATP + 0.0261638 DCTP + 0.0261638 DGTP + 0.0253397 DTTP + 0.000215957 Flavin adenine dinucleotide oxidized + 0.00650293 Fe2+ + 0.00756142 Fe3+ + 0.254849 L-Glutamine + 0.254849 L-Glutamate + 0.59329 Glycine + 0.208303 GTP + 47.0666 H2O + 0.0917461 L-Histidine + 0.281354 L-Isoleucine + 0.189029 Potassium + 0.436303 L-Leucine + 0.332324 L-Lysine + 0.148832 L-Methionine + 0.00840103 Magnesium + 0.000215957 5,10-Methylenetetrahydrofolate + 0.000669178 Mn2+ + 9.68419e-05 Menaquinol 8 + 0.00177318 Nicotinamide adenine dinucleotide + 0.000432883 Nicotinamide adenine dinucleotide phosphate + 0.179414 L-Phenylalanine + 0.214074 L-Proline + 0.000215957 Pyridoxal 5'-phosphate + 0.000215957 Riboflavin + 0.208977 L-Serine + 0.004201 Sulfate + 0.000215957 5,6,7,8-Tetrahydrofolate + 0.000215957 Thiamine diphosphate + 0.245675 L-Threonine + 0.0550478 L-Tryptophan + 0.133541 L-Tyrosine + 0.0968419 Undecaprenyl-diphospho-N-acetylmuramoyl-(N-acetylglucosamine)-L-ala-D-glu-meso-2,6-diaminopimeloyl-D-ala-D-ala + 0.139553 UTP + 0.409798 L-Valine + 0.000330231 Zinc => 52.2462 ADP + 52.2462 H+ + 52.242 Phosphate + 0.749462 Diphosphate